Organism: Homo sapiens
Evidence: text mining, prediction, high-throughput screens or automatic expansion of pathway diagrams; not curated as such by hand

Text-mined or predicted regulation:
- Transcription factors without a cited paper, each regulates transcription of [this gene product]: E2F1 [ARACNe-GTEx, PAZAR, DoRothEA confidence D]; E2F4 [ENCODE-proximal, PAZAR, DoRothEA confidence D]; ETS1, FOS, FOXA1, GATA2, GATA3, HNF4A, STAT1, TFAP2C [PAZAR, DoRothEA confidence D]; NFYB, TCF4 [ENCODE-proximal]; SOX11 [ReMap, DoRothEA confidence D]

Target: ZWINT
Identifier: O95229
Protein name: Outer kinetochore KNL1 complex subunit ZWINT